Tyrosine metabolism in Diplorickettsia massiliensis 20B
Subsystem of EMBL GEMs Diplorickettsia massiliensis 20B, a genome-scale metabolic model of Diplorickettsia massiliensis 20B. It holds 4 reactions and 1 gene.
The model file names no subsystems; reactions are grouped by the subsystem or pathway that their identifiers have in BiGG, VMH, KEGG or MetaCyc, so a group may be only a fragment of its pathway.

1. 4 Hydroxyphenylpyruvateoxygen oxidoreductase, EC 1.13.11.27
   3-(4-Hydroxyphenyl)pyruvate + O2 => CO2 + Homogentisate  (cytosol)

2. Homogentisateoxygen 1 2 oxidoreductase  decyclizing, EC 1.13.11.5
   O2 + Homogentisate => H+ + 4 Maleylacetoacetate  (cytosol)

3. Maleylacetoacetate isomerase, EC 5.2.1.2
   4 Maleylacetoacetate => 4 Fumarylacetoacetate  (cytosol)
   Genes: WP_010598972.1

4. Fumarylacetoacetase, EC 3.7.1.2
   H2O + 4 Fumarylacetoacetate => Acetoacetate + Fumarate + H+  (cytosol)